A0A1D6N371
Organism: Zea mays

Ligands in cell-cell communication lists:
- A0A1D6KR63: listed by PlantPhoneDB; from orthologs
- B4F999: listed by PlantPhoneDB; from orthologs
- G3KJ89: listed by PlantPhoneDB; from orthologs
- LOC100285103: listed by PlantPhoneDB; from orthologs
- Q1EPX7: listed by PlantPhoneDB; from orthologs